MapMan bin: Lipid metabolism > lipid degradation > phospholipase activities > phospholipase D activities > phospholipase D (PLD-delta)
Species: Glycine max
Database: MapMan bin assignment (PLAZA 5.0)
Identifier: 5.7.2.4.3
Parent bin: Lipid metabolism > lipid degradation > phospholipase activities > phospholipase D activities

Genes assigned to this bin (5):
- LOC100779740 (phospholipase D delta)
- LOC100795859 (phospholipase D delta)
- LOC100801787 (phospholipase D delta)
- LOC100810824 (phospholipase D delta)
- LOC100814486 (phospholipase D delta)
